UMP biosynthesis via salvage pathway in Isoptericola dokdonensis DS-3

Class: Pyrimidine metabolism. Proteins placed by automatic annotation (unreviewed entries).

Sub-pathway: UMP from uracil
Step 1 of 1: uracil phosphoribosyltransferase (EC 2.4.2.9). Genes: upp (I598_2850, A0A168FRR9)
  UMP + diphosphate = 5-phospho-alpha-D-ribose 1-diphosphate + uracil [RHEA:13017]
